Phosphatidylglycerol biosynthesis in Malaciobacter halophilus

Class: Phospholipid metabolism. Proteins placed by automatic annotation (unreviewed entries).

Other members. Genes: CP960_06330 (A0A2N1J375)
